Citrate cycle (TCA cycle) in unclassified Barnesiellaceae (metagenomic species pangenome msp_1000)
Subsystem of Gut microbiome atlas model msp_1000, a genome-scale metabolic model of unclassified Barnesiellaceae (metagenomic species pangenome msp_1000). It holds 4 reactions.
The model file names no subsystems; reactions are grouped by the subsystem or pathway that their identifiers have in BiGG, VMH, KEGG or MetaCyc, so a group may be only a fragment of its pathway.

reaction | equation | compartment | EC | gene rule | PMID
(S)-malate:NAD+ oxidoreductase | NAD + L-Malate <-> NADH + Oxaloacetate + H+ | cytosol | 1.1.1.37 | - | -
Pyruvate:carbon-dioxide ligase (ADP-forming) | ATP + Pyruvate + H2CO3 <-> ADP + Phosphate + Oxaloacetate + H+ | cytosol | 6.4.1.1 | - | -
Succinate:ubiquinone oxidoreductase | Succinate + Q <-> Fumarate + QH2 | cytosol | 1.3.5.1 | - | -
2-oxoglutarate:ferredoxin oxidoreductase (decarboxylating) | CoA + 2-Oxoglutarate + 2 Oxidizedferredoxin -> CO2 + 2 H+ + Succinyl-CoA + 2 Reducedferredoxin | cytosol | 1.2.7.3 | - | -